Organism: Lactobacillus helveticus CIRM-BIA 953. Proteins placed by automatic annotation (unreviewed entries).

Other members. Genes: LHCIRMBIA953_02418 (U4Q9Z2), LHCIRMBIA953_02420 (U4QJV2)

Pathway: isopentenyl diphosphate biosynthesis via mevalonate pathway (isoprenoid biosynthesis) in Lactobacillus helveticus CIRM-BIA 953.
